Pathway: Inositol phosphate metabolism - Bacillus shivajii
KEGG pathway bshi00562
Organism: Bacillus shivajii (Prokaryotes > Bacteria > Bacilli > Bacillus)
Derived from the reference map by orthology, which does not show that the pathway is active here.
Only part of this genome's gene assignments is listed here.
Class: Metabolism > Carbohydrate metabolism

[Reactions]
  1D-myo-Inositol 3-phosphate => myo-Inositol. 1D-myo-Inositol 3-phosphate + H2O <=> myo-Inositol + Orthophosphate (R01187, EC 3.1.3.25). Catalysed by myo-inositol-1(or 4)-monophosphatase: LGQ02_13530, LGQ02_18865.
  Inositol 1-phosphate => myo-Inositol. Inositol 1-phosphate + H2O <=> myo-Inositol + Orthophosphate (R01185, EC 3.1.3.25). Catalysed by myo-inositol-1(or 4)-monophosphatase: LGQ02_13530, LGQ02_18865.
  myo-Inositol <=> 2,4,6/3,5-Pentahydroxycyclohexanone. myo-Inositol + NAD+ <=> 2,4,6/3,5-Pentahydroxycyclohexanone + NADH + H+ (R01183, EC 1.1.1.18). Catalysed by myo-inositol 2-dehydrogenase / D-chiro-inositol 1-dehydrogenase: iolG (LGQ02_18850).
  2,4,6/3,5-Pentahydroxycyclohexanone <=> 3D-3,5/4-Trihydroxycyclohexane-1,2-dione. 2,4,6/3,5-Pentahydroxycyclohexanone <=> 3D-3,5/4-Trihydroxycyclohexane-1,2-dione + H2O (R02782, EC 4.2.1.44). Catalysed by inosose dehydratase: iolE (LGQ02_18825).
  3D-3,5/4-Trihydroxycyclohexane-1,2-dione => 5-Deoxy-D-glucuronate. 3D-3,5/4-Trihydroxycyclohexane-1,2-dione + H2O <=> 5-Deoxy-D-glucuronate (R08603, EC 3.7.1.22). Catalysed by 3D-(3,5/4)-trihydroxycyclohexane-1,2-dione acylhydrolase (decyclizing): iolD (LGQ02_18705), iolD (LGQ02_18830).
  5-Deoxy-D-glucuronate <=> 2-Deoxy-5-keto-D-gluconic acid (R08503, EC 5.3.1.30). Catalysed by 5-deoxy-glucuronate isomerase: iolB (LGQ02_18720), iolB (LGQ02_18845).
  2-Deoxy-5-keto-D-gluconic acid => 2-Deoxy-5-keto-D-gluconic acid 6-phosphate. 2-Deoxy-5-keto-D-gluconic acid + ATP <=> 2-Deoxy-5-keto-D-gluconic acid 6-phosphate + ADP (R05661, EC 2.7.1.92). Catalysed by 5-dehydro-2-deoxygluconokinase: iolC (LGQ02_18715), iolC (LGQ02_18840).
  3-Oxopropanoate => Acetyl-CoA. 3-Oxopropanoate + CoA + NAD+ <=> Acetyl-CoA + CO2 + NADH + H+ (R00705, EC 1.2.1.18, 1.2.1.27). Catalysed by malonate-semialdehyde dehydrogenase (acetylating) / methylmalonate-semialdehyde dehydrogenase: LGQ02_11040, LGQ02_18710, LGQ02_18835.
  3-Oxopropanoate => Acetyl-CoA. 3-Oxopropanoate + CoA + NADP+ <=> Acetyl-CoA + CO2 + NADPH + H+ (R00706, EC 1.2.1.18). Catalysed by malonate-semialdehyde dehydrogenase (acetylating) / methylmalonate-semialdehyde dehydrogenase: LGQ02_11040, LGQ02_18710, LGQ02_18835.
  Glycerone phosphate => D-Glyceraldehyde 3-phosphate. D-Glyceraldehyde 3-phosphate <=> Glycerone phosphate (R01015, EC 5.3.1.1). Catalysed by triosephosphate isomerase (TIM): tpiA (LGQ02_17705), tpiA (LGQ02_18570).
  myo-Inositol 4-phosphate => myo-Inositol. myo-Inositol 4-phosphate + H2O <=> myo-Inositol + Orthophosphate (R01186, EC 3.1.3.25). Catalysed by myo-inositol-1(or 4)-monophosphatase: LGQ02_13530, LGQ02_18865.
  1D-chiro-Inositol <=> 1-Keto-D-chiro-inositol. 1D-chiro-Inositol + NAD+ <=> 1-Keto-D-chiro-inositol + NADH + H+ (R09951, EC 1.1.1.369). Catalysed by myo-inositol 2-dehydrogenase / D-chiro-inositol 1-dehydrogenase: iolG.
  1-Keto-D-chiro-inositol <=> 2,4,6/3,5-Pentahydroxycyclohexanone (R09952, EC 5.3.99.11). Catalysed by 2-keto-myo-inositol isomerase: LGQ02_18855.
